Pyrimidine synthesis in Lelliottia amnigena
Subsystem of Lelliottia_amnigena_S30_bc30_testmultiplegenomes (TheMEMOLab/SalmonMicrobialGenomeAtlas_SMGA), a genome-scale metabolic model of Lelliottia amnigena. It holds 22 reactions and 10 genes.

1. Carbamoyl-Phosphate Synthase (Glutamine-Hydrolysing), EC 6.3.5.5
   2 ATP + L-glutamine + H2O + Bicarbonate → 2 ADP + Carbamoyl phosphate + L-glutamate + 2 H+ + phosphate  (cytosol)
   Genes: Lelliottia_amnigena_S30_bc30__testmultiplegenomes.RAST.CDS.1474 and Lelliottia_amnigena_S30_bc30__testmultiplegenomes.RAST.CDS.1475

2. aspartate carbamoyltransferase, EC 2.1.3.2
   L-aspartate + Carbamoyl phosphate → N-Carbamoyl-L-aspartate + H+ + phosphate  (cytosol)
   Genes: Lelliottia_amnigena_S30_bc30__testmultiplegenomes.RAST.CDS.1643 or Lelliottia_amnigena_S30_bc30__testmultiplegenomes.RAST.CDS.1644

3. Dihydroorotase, EC 3.5.2.3
   (S)-dihydroorotate + H2O ⇌ N-Carbamoyl-L-aspartate + H+  (cytosol)
   Genes: Lelliottia_amnigena_S30_bc30__testmultiplegenomes.RAST.CDS.523

4. CTP Synthase (Glutamine), EC 6.3.4.2
   ATP + L-glutamine + H2O + UTP → ADP + CTP + L-glutamate + 2 H+ + phosphate  (cytosol)
   Genes: Lelliottia_amnigena_S30_bc30__testmultiplegenomes.RAST.CDS.3151

5. dihydoorotic acid dehydrogenase (quinone8)
   (S)-dihydroorotate + Ubiquinone-8 → Orotate + Ubiquinol-8  (cytosol)
   Genes: Lelliottia_amnigena_S30_bc30__testmultiplegenomes.RAST.CDS.638

6. Orotidine-5-phosphate pyrophosphate phosphoribosyltransferase
   Orotate + 5-Phospho-alpha-D-ribose 1-diphosphate → Orotidine 5-phosphate + Diphosphate  (cytosol)
   Genes: Lelliottia_amnigena_S30_bc30__testmultiplegenomes.RAST.CDS.2015

7. Orotidine-5-Phosphate Decarboxylase, EC 4.1.1.23
   H+ + Orotidine 5-phosphate → CO2 + UMP  (cytosol)
   Genes: Lelliottia_amnigena_S30_bc30__testmultiplegenomes.RAST.CDS.4359

8. dihydroorotic acid (menaquinone-8)
   (S)-dihydroorotate + Menaquinone 8 → Menaquinol 8 + Orotate  (cytosol)
   Genes: Lelliottia_amnigena_S30_bc30__testmultiplegenomes.RAST.CDS.638

9. Uridine Kinase (ATP:Uridine), EC 2.7.1.213, 2.7.1.48
   ATP + Uridine → ADP + H+ + UMP  (cytosol)
   Genes: Lelliottia_amnigena_S30_bc30__testmultiplegenomes.RAST.CDS.3795

10. cytidine kinase (dCTP:Cytidine)
   Cytidine + dCTP → CMP + dCDP + H+  (cytosol)
   Genes: Lelliottia_amnigena_S30_bc30__testmultiplegenomes.RAST.CDS.3795

11. cytidine kinase (dUTP:Cytidine)
   Cytidine + dUTP → CMP + dUDP + H+  (cytosol)
   Genes: Lelliottia_amnigena_S30_bc30__testmultiplegenomes.RAST.CDS.3795

12. cytidine kinase (dATP:Cytidine)
   Cytidine + dATP → CMP + dADP + H+  (cytosol)
   Genes: Lelliottia_amnigena_S30_bc30__testmultiplegenomes.RAST.CDS.3795

13. cytidine kinase (dGTP:Cytidine)
   Cytidine + dGTP → CMP + dGDP + H+  (cytosol)
   Genes: Lelliottia_amnigena_S30_bc30__testmultiplegenomes.RAST.CDS.3795

14. cytidine kinase (dTTP:Cytidine)
   Cytidine + dTTP → CMP + dTDP + H+  (cytosol)
   Genes: Lelliottia_amnigena_S30_bc30__testmultiplegenomes.RAST.CDS.3795

15. uridine kinase (GTP:Uridine), EC 2.7.1.48
   GTP + Uridine → GDP + H+ + UMP  (cytosol)
   Genes: Lelliottia_amnigena_S30_bc30__testmultiplegenomes.RAST.CDS.3795

16. uridine kinase (ITP:Uridine), EC 2.7.1.48
   ITP(3-) + Uridine → H+ + IDP(3-) + UMP  (cytosol)
   Genes: Lelliottia_amnigena_S30_bc30__testmultiplegenomes.RAST.CDS.3795

17. uridine kinase (UTP:Uridine)
   Uridine + UTP → H+ + UDP + UMP  (cytosol)
   Genes: Lelliottia_amnigena_S30_bc30__testmultiplegenomes.RAST.CDS.3795

18. uridine kinase (dCTP:Uridine)
   dCTP + Uridine → dCDP + H+ + UMP  (cytosol)
   Genes: Lelliottia_amnigena_S30_bc30__testmultiplegenomes.RAST.CDS.3795

19. uridine kinase (dUTP:Uridine)
   dUTP + Uridine → dUDP + H+ + UMP  (cytosol)
   Genes: Lelliottia_amnigena_S30_bc30__testmultiplegenomes.RAST.CDS.3795

20. uridine kinase (dATP:Uridine)
   dATP + Uridine → dADP + H+ + UMP  (cytosol)
   Genes: Lelliottia_amnigena_S30_bc30__testmultiplegenomes.RAST.CDS.3795

21. uridine kinase (dGTP:Uridine)
   dGTP + Uridine → dGDP + H+ + UMP  (cytosol)
   Genes: Lelliottia_amnigena_S30_bc30__testmultiplegenomes.RAST.CDS.3795

22. uridine kinase (dTTP:Uridine)
   dTTP + Uridine → dTDP + H+ + UMP  (cytosol)
   Genes: Lelliottia_amnigena_S30_bc30__testmultiplegenomes.RAST.CDS.3795